MapMan bin: Carbohydrate metabolism > starch metabolism > degradation > hydrolysis and phosphorolysis > starch-debranching activities
Species: Magnolia biondii
Database: MapMan bin assignment (PLAZA 5.0)
Identifier: 3.2.3.3.2
Parent bin: Carbohydrate metabolism > starch metabolism > degradation > hydrolysis and phosphorolysis
Child terms with annotated genes: Carbohydrate metabolism > starch metabolism > degradation > hydrolysis and phosphorolysis > starch-debranching activities > isoamylase (ISA3) (1)

Carbohydrate metabolism > starch metabolism > degradation > hydrolysis and phosphorolysis > starch-debranching activities > isoamylase (ISA3) (1):
MBI02_g10704_MAGBIO
